Organism: Desulfurispirillum indicum S5. Proteins placed by automatic annotation (unreviewed entries).

Sub-pathway: D-glyceraldehyde 3-phosphate and glycerone phosphate from D-glucose
Step 2 of 4: glucose-6-phosphate isomerase (EC 5.3.1.9). Genes: pgi (Selin_1312, E6W5L6)
  alpha-D-glucose 6-phosphate = beta-D-fructose 6-phosphate [RHEA:11816]
Step 3 of 4: 6-phosphofructokinase (EC 2.7.1.11). Genes: pfkA (Selin_0862, E6W2L8)
  beta-D-fructose 6-phosphate + ATP = beta-D-fructose 1,6-bisphosphate + ADP + H(+) [RHEA:16109]

Sub-pathway: D-glyceraldehyde 3-phosphate from glycerone phosphate
Step 1 of 1: triose-phosphate isomerase (EC 5.3.1.1). Genes: tpiA (Selin_0130, E6W5F7)
  D-glyceraldehyde 3-phosphate = dihydroxyacetone phosphate [RHEA:18585]

Sub-pathway: pyruvate from D-glyceraldehyde 3-phosphate
Step 2 of 5: phosphoglycerate kinase (EC 2.7.2.3). Genes: pgk (Selin_2243, E6W3T2)
  (2R)-3-phosphoglycerate + ATP = (2R)-3-phospho-glyceroyl phosphate + ADP [RHEA:14801]
Step 3 of 5: phosphoglycerate mutase (2,3-diphosphoglycerate-dependent) (EC 5.4.2.11); phosphoglycerate mutase (2,3-diphosphoglycerate-independent) (EC 5.4.2.12). Genes: gpmI (Selin_2239, E6W3S8)
  (2R)-2-phosphoglycerate = (2R)-3-phosphoglycerate [RHEA:15901]
Step 4 of 5: phosphopyruvate hydratase (EC 4.2.1.11). Genes: eno (Selin_2118, E6W384)
  (2R)-2-phosphoglycerate = phosphoenolpyruvate + H2O [RHEA:10164]
Step 5 of 5: pyruvate kinase (EC 2.7.1.40). Genes: Selin_1098 (E6W3W5)
  pyruvate + ATP = phosphoenolpyruvate + ADP + H(+) [RHEA:18157]

Pathway: glycolysis (carbohydrate degradation) in Desulfurispirillum indicum S5.
